# Glutathione metabolism - Ligilactobacillus saerimneri
KEGG pathway lsw00480
Organism: Ligilactobacillus saerimneri (Prokaryotes > Bacteria > Bacilli > Ligilactobacillus)
Genes are placed on KEGG's reference pathway by orthology. The organism may not use every step.
Class: Metabolism > Metabolism of other amino acids

[Reactions]
* Cys-Gly => Glycine + L-Cysteine. Cys-Gly + H2O <=> L-Cysteine + Glycine (R00899, EC 3.4.11.2). Catalysed by aminopeptidase N: GTO87_05180.
* R-S-Cysteinylglycine => S-Substituted L-cysteine + Glycine. R-S-Cysteinylglycine + H2O <=> S-Substituted L-cysteine + Glycine (R04951, EC 3.4.11.2). Catalysed by aminopeptidase N: GTO87_05180.
* NADP+ => NADPH. 6-Phospho-D-gluconate + NADP+ <=> D-Ribulose 5-phosphate + CO2 + NADPH + H+ (R01528, EC 1.1.1.44). Catalysed by 6-phosphogluconate dehydrogenase: gndA (GTO87_05090).
* NADP+ => NADPH. beta-D-Glucose 6-phosphate + NADP+ <=> D-Glucono-1,5-lactone 6-phosphate + NADPH + H+ (R02736, EC 1.1.1.363, 1.1.1.49). Catalysed by glucose-6-phosphate 1-dehydrogenase: GTO87_06255.
* L-Ornithine => Putrescine. L-Ornithine <=> Putrescine + CO2 (R00670, EC 4.1.1.17). Catalysed by ornithine decarboxylase: speC (GTO87_00515), speC (GTO87_00635), GTO87_05675.
